Carbon fixation in photosynthetic organisms - Cornus florida (flowering dogwood)
KEGG pathway cflo00710
Organism: Cornus florida (flowering dogwood) (Eukaryotes > Plants > Eudicots > Dogwood family)
Genes are placed on KEGG's reference pathway by orthology. The organism may not use every step.
Only part of this genome's gene assignments is listed here.
Class: Metabolism > Energy metabolism

[Reactions]
- D-Glyceraldehyde 3-phosphate + Glycerone phosphate => D-Fructose 1,6-bisphosphate. D-Fructose 1,6-bisphosphate <=> Glycerone phosphate + D-Glyceraldehyde 3-phosphate (R01068, EC 4.1.2.13). Catalysed by fructose-bisphosphate aldolase, class I: 132302569.
- D-Erythrose 4-phosphate + Glycerone phosphate => Sedoheptulose 1,7-bisphosphate. Sedoheptulose 1,7-bisphosphate <=> Glycerone phosphate + D-Erythrose 4-phosphate (R01829, EC 4.1.2.13). Catalysed by fructose-bisphosphate aldolase, class I: 132302569.
- Oxaloacetate <=> L-Aspartate. L-Aspartate + 2-Oxoglutarate <=> Oxaloacetate + L-Glutamate (R00355, EC 2.6.1.1). Catalysed by aspartate aminotransferase, mitochondrial: 132308969.
- Oxaloacetate => (S)-Malate. (S)-Malate + NAD+ <=> Oxaloacetate + NADH + H+ (R00342, EC 1.1.1.37). Catalysed by malate dehydrogenase: 132283342.
- Pyruvate => Phosphoenolpyruvate. ATP + Pyruvate + Orthophosphate <=> AMP + Phosphoenolpyruvate + Diphosphate (R00206, EC 2.7.9.1). Catalysed by pyruvate, orthophosphate dikinase: 132295105.

[Modules complete in this genome]
- C4-dicarboxylic acid cycle, NAD - malic enzyme type (M00171)
- C4-dicarboxylic acid cycle, NADP - malic enzyme type (M00172)
